Clusters of the STRING functional association network
Organism: Thermococcus onnurineus NA1

Mixed, incl. ABC-2 family transporter protein, and Glycoside transport: TON_RS02225, TON_RS02235, TON_RS02240, TON_RS02245, TON_RS04260, TON_RS04265, TON_RS04270, TON_RS10595, TON_RS06290, TON_RS06295, TON_RS06300, TON_RS10480, TON_RS06305, TON_RS10135, TON_RS10140, TON_RS10655
Mixed, incl. ABC-2 family transporter protein, and Methyltransferase domain: TON_RS04260, TON_RS04265, TON_RS04270, TON_RS10595, TON_RS10135, TON_RS10140, TON_RS10655
Mixed, incl. Transposition, and Glycoside transport: TON_RS06290, TON_RS06295, TON_RS06300, TON_RS10480, TON_RS06305
Mixed, incl. ABC transporters, and Response to metal ion: TON_RS00785, nikR, TON_RS00795, TON_RS01235, TON_RS01240, TON_RS01245, TON_RS01275, TON_RS01280, TON_RS01285, TON_RS01290, TON_RS01910, TON_RS04965, TON_RS04970, TON_RS04975, TON_RS07335, TON_RS07340, TON_RS07350, TON_RS08200
Mixed, incl. ABC transporter, CbiO/EcfA subunit, and Cobalt ion transmembrane transporter activity: TON_RS01275, TON_RS01280, TON_RS01285, TON_RS01290, TON_RS01910, TON_RS04965, TON_RS04970, TON_RS04975, TON_RS07335, TON_RS07340, TON_RS07350, TON_RS08200
ABC transporter, CbiO/EcfA subunit, and Cobalt transport protein: TON_RS01910, TON_RS04965, TON_RS04970, TON_RS04975, TON_RS08200
Mixed, incl. Cell death, and AAA domain: cmk, nusA, TON_RS04870, TON_RS05625, TON_RS05640, TON_RS08605
Mixed, incl. ELP3/YhcC, and Putative zinc- or iron-chelating domain: TON_RS08825, TON_RS08830, TON_RS08835, TON_RS08840, TON_RS08845, TON_RS08850
Mostly uncharacterized, incl. Putative adhesin, and Peptidase M48: TON_RS00300, TON_RS00305, TON_RS00310, TON_RS10095, TON_RS03240, TON_RS03245, TON_RS03250, TON_RS03255, TON_RS03260, TON_RS10565, TON_RS10570, TON_RS03270, TON_RS03625, htpX-2, TON_RS03635, TON_RS03645, TON_RS06930, TON_RS06935, TON_RS08805, TON_RS10495, TON_RS08810, alaS, TON_RS08820
Mixed, incl. Putative adhesin, and Peptidase M48: TON_RS10095, TON_RS03240, TON_RS03245, TON_RS03250, TON_RS03255, TON_RS03260, TON_RS10565, TON_RS10570, TON_RS03270, TON_RS03625, htpX-2, TON_RS03635, TON_RS03645, TON_RS06930, TON_RS06935
Mixed, incl. Putative adhesin, and Helix_turn_helix, Arsenical Resistance Operon Repressor: TON_RS03250, TON_RS03255, TON_RS03260, TON_RS10565, TON_RS10570, TON_RS03270
Mixed, incl. Peptidase M48, and Glutamate metabolic process: TON_RS03245, TON_RS03625, htpX-2, TON_RS03635, TON_RS03645, TON_RS06930, TON_RS06935
Mixed, incl. Amino acid binding, and Coiled coil: TON_RS08805, TON_RS10495, TON_RS08810, alaS, TON_RS08820
Mixed, incl. PmbA/TldA metallopeptidase domain 1, and Major Facilitator Superfamily: TON_RS03445, TON_RS03450, TON_RS03455, TON_RS04125, TON_RS04130, TON_RS04135, TON_RS04140, TON_RS04145, TON_1145, TON_1146, TON_RS05825, TON_RS05830, TON_RS05835, TON_RS10365, TON_RS05840, TON_RS05845
PmbA/TldA metallopeptidase domain 1, and Papain-like cysteine peptidase superfamily: TON_RS04125, TON_RS04130, TON_RS04135, TON_RS04140, TON_RS04145
Mixed, incl. Domain of unknown function DUF2202, and Acetyltransferase activity: TON_1145, TON_1146, TON_RS05825, TON_RS05830, TON_RS05835, TON_RS10365, TON_RS05840, TON_RS05845
Mixed, incl. Bacterial chemotaxis, and Side of membrane: TON_RS02085, TON_0400, TON_RS02095, TON_RS02140, TON_RS02145, TON_RS03655, TON_RS04055, TON_RS04060, TON_RS04065, TON_RS04070, TON_RS04075, TON_RS04080, crcB, TON_RS04090, TON_RS04095, TON_RS04105, TON_RS04110, TON_RS04120, TON_RS05440, TON_RS05445, TON_RS06040, TON_RS10525, TON_RS06050, TON_RS06055, cheB, TON_RS06065, TON_RS06070, TON_RS06075, cheD, TON_RS06085, TON_RS06090, TON_RS06095
Bacterial chemotaxis, and NUBPL iron-transfer P-loop NTPase: TON_RS02085, TON_0400, TON_RS02095, TON_RS03655, TON_RS06040, TON_RS10525, TON_RS06050, TON_RS06055, cheB, TON_RS06065, TON_RS06070, TON_RS06075, cheD, TON_RS06085, TON_RS06090, TON_RS06095
Bacterial chemotaxis: TON_RS03655, TON_RS06040, TON_RS10525, TON_RS06050, TON_RS06055, cheB, TON_RS06065, TON_RS06070, TON_RS06075, cheD, TON_RS06085
Bacterial chemotaxis: TON_RS06040, TON_RS10525, TON_RS06050, cheB, TON_RS06065, TON_RS06085
Mostly uncharacterized, incl. PFTB repeat, and Peptidase family M54: TON_RS04055, TON_RS04060, TON_RS04065, TON_RS04070, TON_RS04075, TON_RS04080, crcB, TON_RS04090, TON_RS04095, TON_RS04105, TON_RS04110, TON_RS04120
Mixed, incl. Fluoride transmembrane transport, and Nitrogen regulatory PII-like, alpha/beta: TON_RS04070, TON_RS04075, TON_RS04080, crcB, TON_RS04090
Mixed, incl. Oxidoreductase activity, acting on NAD(P)H, and Antiporter activity: TON_RS01450, TON_RS02515, nuoI, TON_RS02525, TON_RS02530, TON_RS02535, TON_RS02540, TON_RS02545, TON_RS02550, TON_RS02555, mbhE, TON_RS02565, mnhG, TON_RS02575, TON_RS02580, TON_RS02805, TON_RS04655, TON_RS05220, TON_RS05230, TON_RS05235, TON_RS05245, TON_RS05250, TON_RS05255, TON_RS05260, TON_RS05265, TON_RS05270, TON_RS07995, TON_RS08000, TON_RS08005, TON_RS08010, TON_RS08015, TON_RS08020, TON_RS08025, TON_RS08030, TON_RS08035, TON_RS08040, TON_RS08050, TON_RS08055, TON_RS08060, TON_RS08065, TON_RS08070, TON_RS08080, TON_RS08085, TON_RS08095, TON_RS08105, TON_RS08110, TON_RS08115, mbhI, TON_RS08125, TON_RS08130, TON_RS08135, TON_RS08140, TON_RS08145
Oxidoreductase activity, acting on NAD(P)H, and Antiporter activity: TON_RS01450, TON_RS02515, nuoI, TON_RS02525, TON_RS02530, TON_RS02535, TON_RS02540, TON_RS02545, TON_RS02550, TON_RS02555, mbhE, TON_RS02565, mnhG, TON_RS02575, TON_RS02580, TON_RS02805, TON_RS04655, TON_RS05220, TON_RS07995, TON_RS08000, TON_RS08005, TON_RS08010, TON_RS08015, TON_RS08020, TON_RS08025, TON_RS08030, TON_RS08035, TON_RS08040, TON_RS08050, TON_RS08055, TON_RS08060, TON_RS08065, TON_RS08070, TON_RS08080, TON_RS08085, TON_RS08095, TON_RS08105, TON_RS08110, TON_RS08115, mbhI, TON_RS08125, TON_RS08130, TON_RS08135, TON_RS08140, TON_RS08145
Mixed, incl. Oxidoreductase activity, acting on NAD(P)H, and Antiporter activity: TON_RS01450, TON_RS07995, TON_RS08000, TON_RS08005, TON_RS08010, TON_RS08020, TON_RS08025, TON_RS08030, TON_RS08035, TON_RS08040, mnhG, TON_RS08050, TON_RS08055, TON_RS08060, TON_RS08065, TON_RS08070, TON_RS08080, TON_RS08085, TON_RS08095, mbhE, TON_RS08105, TON_RS08110, TON_RS08115, mbhI, TON_RS08125, TON_RS08130, TON_RS08135, TON_RS08140, TON_RS08145
Mixed, incl. NADH:ubiquinone oxidoreductase, and 4Fe-4S binding domain: TON_RS01450, TON_RS07995, TON_RS08000, TON_RS08005, TON_RS08010, TON_RS08020, TON_RS08025, TON_RS08040, mnhG, TON_RS08050, TON_RS08055, TON_RS08060, TON_RS08065, TON_RS08070
Mixed, incl. NADH-Ubiquinone oxidoreductase (complex I), chain 5 N-terminal, and Na+/H+ antiporter subunit: TON_RS08040, mnhG, TON_RS08055, TON_RS08060, TON_RS08065, TON_RS08070
Transcription, DNA-templated: rpoD, rpoN, rpoK, rpoH, TON_RS01150, TON_RS01155, rpoA2, rpoL, TON_RS02055, TON_RS02125, rpoP, TON_RS04230, TON_RS05310, tfb, tfb-2, tbp, tfe, TON_RS09755
RNA polymerase: rpoD, rpoN, rpoK, rpoH, TON_RS01150, TON_RS01155, rpoA2, rpoL, TON_RS02125, rpoP, TON_RS04230, TON_RS09755
Mixed, incl. 4Fe-4S binding domain, and NADH:ubiquinone oxidoreductase, 30kDa subunit, conserved site: TON_RS01450, TON_RS07995, TON_RS08010, TON_RS08020, TON_RS08025
Mixed, incl. Ferredoxin hydrogenase complex, and Sodium:proton antiporter activity: TON_RS08080, TON_RS08085, mnhG, TON_RS08095, mbhE, TON_RS08105, TON_RS08110, TON_RS08115, TON_RS08125, TON_RS08130, TON_RS08135, TON_RS08140, TON_RS08145
Mixed, incl. MrpA C-terminal/MbhE, and NADH-Ubiquinone oxidoreductase (complex I), chain 5 N-terminal: TON_RS08095, mbhE, TON_RS08105, TON_RS08110, TON_RS08115
RNA polymerase: rpoD, rpoN, rpoK, TON_RS01150, rpoL, rpoP, TON_RS09755
Ferredoxin hydrogenase complex, and 4Fe-4S binding domain: TON_RS08125, TON_RS08130, TON_RS08135, TON_RS08140, TON_RS08145
Mixed, incl. Oxidoreductase activity, acting on NAD(P)H, and Sodium:proton antiporter activity: TON_RS02515, nuoI, TON_RS02525, TON_RS02530, TON_RS02535, TON_RS02540, TON_RS02545, TON_RS02550, TON_RS02555, mbhE, TON_RS02565, mnhG, TON_RS02575, TON_RS02580, TON_RS02805, TON_RS04655, TON_RS05220, TON_RS08015
NADH dehydrogenase (quinone) activity, and Sodium:proton antiporter activity: TON_RS02525, TON_RS02530, TON_RS02535, TON_RS02540, TON_RS02545, TON_RS02550, TON_RS02555, mbhE, mnhG, TON_RS02575, TON_RS02580
Mixed, incl. Sodium:proton antiporter activity, and MrpA C-terminal/MbhE: TON_RS02550, TON_RS02555, mbhE, mnhG, TON_RS02575, TON_RS02580
Oxidative phosphorylation: TON_RS02525, TON_RS02530, TON_RS02535, TON_RS02540, TON_RS02545
Mixed, incl. Na+/H+ antiporter subunit, and Na+/H+ antiporter subunit E: TON_RS05235, mnhG, TON_RS05250, TON_RS05255, TON_RS05260
Mixed, incl. Proton-conducting membrane transporter, and NADH:ubiquinone oxidoreductase, subunit 1, conserved site: TON_RS01400, TON_RS01405, TON_RS01410, TON_RS01415, mnhG, TON_RS01430, TON_RS01440, TON_RS01445, TON_RS01455, TON_RS01460, TON_RS01465
